# Ubiquinone and other terpenoid-quinone biosynthesis - Corallococcus exiguus
KEGG pathway cexi00130
Organism: Corallococcus exiguus (Prokaryotes > Bacteria > Myxococcota > Corallococcus)
Derived from the reference map by orthology, which does not show that the pathway is active here.
Class: Metabolism > Metabolism of cofactors and vitamins

Ubiquinone (UQ), also called coenzyme Q, and plastoquinone (PQ) are electron carriers in oxidative phosphorylation and photosynthesis, respectively. The quinoid nucleus of ubiquinone is derived from the shikimate pathway; 4-hydroxybenzoate is directly formed from chorismate in bacteria, while it can be formed from either chorismate or tyrosine in yeast. The following biosynthesis of terpenoid moiety involves reactions of prenylation, decarboxylation, and three hydroxylations alternating with three methylations. The order of these reactions are somewhat different between bacteria and yeast. Phylloquinone (vitamin K1), menaquinone (vitamin K2), and tocopherol (vitamin E) are fat-soluble vitamins. Phylloquinone is a compound present in all photosynthetic plants serving as a cofactor for photosystem I-mediated electron transport. Menaquinone is an obligatory component of the electron-transfer pathway in bacteria.

## Menaquinone biosynthesis, chorismate (+ polyprenyl-PP) => menaquinol (module M00116, partly present)
(1) Chorismate <=> Isochorismate (R01717, EC 5.4.4.2). Catalysed by isochorismate synthase: dhbC (ACN6A2_39465); menaquinone-specific isochorismate synthase: ACN6A2_40090.
(2) Isochorismate => 2-Succinyl-5-enolpyruvyl-6-hydroxy-3-cyclohexene-1-carboxylate. Isochorismate + 2-Oxoglutarate <=> 2-Succinyl-5-enolpyruvyl-6-hydroxy-3-cyclohexene-1-carboxylate + CO2 (R08165, EC 2.2.1.9). Catalysed by 2-succinyl-5-enolpyruvyl-6-hydroxy-3-cyclohexene-1-carboxylate synthase: menD (ACN6A2_40085).
(3) 2-Succinyl-5-enolpyruvyl-6-hydroxy-3-cyclohexene-1-carboxylate => (1R,6R)-6-Hydroxy-2-succinylcyclohexa-2,4-diene-1-carboxylate. 2-Succinyl-5-enolpyruvyl-6-hydroxy-3-cyclohexene-1-carboxylate <=> (1R,6R)-6-Hydroxy-2-succinylcyclohexa-2,4-diene-1-carboxylate + Pyruvate (R08166, EC 4.2.99.20). Catalysed by 2-succinyl-6-hydroxy-2,4-cyclohexadiene-1-carboxylate synthase: menH (ACN6A2_40080).
(4) (1R,6R)-6-Hydroxy-2-succinylcyclohexa-2,4-diene-1-carboxylate => 2-Succinylbenzoate. 2-Succinylbenzoate + H2O <=> (1R,6R)-6-Hydroxy-2-succinylcyclohexa-2,4-diene-1-carboxylate (R04031, EC 4.2.1.113). Catalysed by o-succinylbenzoate synthase: menC (ACN6A2_40070).
(5) 2-Succinylbenzoate => 2-Succinylbenzoyl-CoA. ATP + 2-Succinylbenzoate + CoA <=> AMP + Diphosphate + 2-Succinylbenzoyl-CoA (R04030, EC 6.2.1.26). Catalysed by o-succinylbenzoate---CoA ligase: menE (ACN6A2_40065).
(6) 2-Succinylbenzoyl-CoA <=> 1,4-Dihydroxy-2-naphthoyl-CoA. 2-Succinylbenzoyl-CoA <=> 1,4-Dihydroxy-2-naphthoyl-CoA + H2O (R07263, EC 4.1.3.36). Catalysed by naphthoate synthase: ACN6A2_03060.
(7) 1,4-Dihydroxy-2-naphthoyl-CoA => 1,4-Dihydroxy-2-naphthoate. Reaction R07262. No gene is listed for this step.
(8) 1,4-Dihydroxy-2-naphthoate + all-trans-Polyprenyl diphosphate => Demethylmenaquinol. all-trans-Polyprenyl diphosphate + 1,4-Dihydroxy-2-naphthoate <=> Demethylmenaquinol + Diphosphate + CO2 (R10757, EC 2.5.1.74). Catalysed by 1,4-dihydroxy-2-naphthoate polyprenyltransferase: ACN6A2_40075, menA (ACN6A2_41230).
(9) Demethylmenaquinol => Menaquinol. Demethylmenaquinol + S-Adenosyl-L-methionine <=> Menaquinol + S-Adenosyl-L-homocysteine (R09736, EC 2.1.1.163). Catalysed by demethylmenaquinone methyltransferase / 2-methoxy-6-polyprenyl-1,4-benzoquinol methylase: ubiE (ACN6A2_40100).

## Further reactions
- 2-Methoxy-6-all-trans-polyprenyl-1,4-benzoquinol => 5-Methoxy-2-methyl-3-(all-trans-polyprenyl)benzene-1,4-diol. S-Adenosyl-L-methionine + 2-Methoxy-6-all-trans-polyprenyl-1,4-benzoquinol <=> S-Adenosyl-L-homocysteine + 5-Methoxy-2-methyl-3-(all-trans-polyprenyl)benzene-1,4-diol (R09737, EC 2.1.1.201). Catalysed by demethylmenaquinone methyltransferase / 2-methoxy-6-polyprenyl-1,4-benzoquinol methylase: ubiE.
- 2-Polyprenyl-6-hydroxyphenol => 2-Polyprenyl-6-methoxyphenol. 2-Polyprenyl-6-hydroxyphenol + S-Adenosyl-L-methionine <=> 2-Polyprenyl-6-methoxyphenol + S-Adenosyl-L-homocysteine (R08769, EC 2.1.1.222). Catalysed by 2-polyprenyl-6-hydroxyphenyl methylase / 3-demethylubiquinone-9 3-methyltransferase: ACN6A2_06045.
- 3-Demethylubiquinol => Ubiquinol. S-Adenosyl-L-methionine + 3-Demethylubiquinol <=> S-Adenosyl-L-homocysteine + Ubiquinol (R12657, EC 2.1.1.64). Catalysed by 2-polyprenyl-6-hydroxyphenyl methylase / 3-demethylubiquinone-9 3-methyltransferase: ACN6A2_06045.
- Phylloquinone => Phylloquinol. Phylloquinone + NADH + H+ <=> Phylloquinol + NAD+ (R03816, EC 1.6.5.2). Catalysed by NAD(P)H dehydrogenase (quinone): ACN6A2_01220, ACN6A2_19565.
- Menaquinone => Menaquinol. Menaquinone + H+ + NADH <=> Menaquinol + NAD+ (R02964, EC 1.6.5.2). Catalysed by NAD(P)H dehydrogenase (quinone): ACN6A2_01220, ACN6A2_19565.
- 3-(4-Hydroxyphenyl)pyruvate => Homogentisate. 3-(4-Hydroxyphenyl)pyruvate + Oxygen <=> Homogentisate + CO2 (R02521, EC 1.13.11.27). Catalysed by 4-hydroxyphenylpyruvate dioxygenase: hppD (ACN6A2_07665), hppD (ACN6A2_23200).
- 2-Polyprenyl-6-methoxy-1,4-benzoquinone + S-Adenosyl-L-methionine <=> 2-Polyprenyl-3-methyl-6-methoxy-1,4-benzoquinone + S-Adenosyl-L-homocysteine (R08774). Catalysed by demethylmenaquinone methyltransferase / 2-methoxy-6-polyprenyl-1,4-benzoquinol methylase: ubiE.
